# Protein homeostasis > autophagy > phagophore expansion > ATG12-ATG5-ATG16 conjugation system > ATG12-conjugation E2 protein (ATG10)

Organism: Arabidopsis thaliana
Source: MapMan bin assignment (PLAZA 5.0)

Genes assigned to this bin (1):
- ATG10 (autophagocytosis-associated family protein)

Identifier: 19.3.3.3.4
Parent bin: Protein homeostasis > autophagy > phagophore expansion > ATG12-ATG5-ATG16 conjugation system
